Tyrosine metabolism - Plutella xylostella (diamondback moth)
KEGG pathway pxy00350
Organism: Plutella xylostella (diamondback moth) (Eukaryotes > Animals > Insects > Lepidoptera)
The steps and any description are KEGG's general ones. This genome's genes are matched to them by orthology.
Class: Metabolism > Amino acid metabolism

## Tyrosine degradation, tyrosine => homogentisate (module M00044, complete in this genome)
1) L-Tyrosine <=> 3-(4-Hydroxyphenyl)pyruvate. L-Tyrosine + 2-Oxoglutarate <=> 3-(4-Hydroxyphenyl)pyruvate + L-Glutamate (R00734, EC 2.6.1.1, 2.6.1.5). Catalysed by tyrosine aminotransferase: Tat (105385896); aspartate aminotransferase, cytoplasmic: Got1 (105385171); aspartate aminotransferase, mitochondrial: Got2 (105386918).
2) 3-(4-Hydroxyphenyl)pyruvate => Homogentisate. 3-(4-Hydroxyphenyl)pyruvate + Oxygen <=> Homogentisate + CO2 (R02521, EC 1.13.11.27). Catalysed by 4-hydroxyphenylpyruvate dioxygenase: 105385622, 105385623.
3) Homogentisate => 4-Maleylacetoacetate. Homogentisate + Oxygen <=> 4-Maleylacetoacetate (R02519, EC 1.13.11.5). Catalysed by homogentisate 1,2-dioxygenase: hgo (105386070).
4) 4-Maleylacetoacetate <=> 4-Fumarylacetoacetate (R03181, EC 5.2.1.2). Catalysed by maleylacetoacetate isomerase: GSTz1 (105380903), GSTz2 (105386124).
5) 4-Fumarylacetoacetate => Acetoacetate + Fumarate. Acetoacetate + Fumarate <=> 4-Fumarylacetoacetate + H2O (R01364, EC 3.7.1.2). Catalysed by fumarylacetoacetase: Faa (105394266).

## Catecholamine biosynthesis, tyrosine => dopamine => noradrenaline => adrenaline (module M00042, partly present)
1) L-Tyrosine => 3,4-Dihydroxy-L-phenylalanine. L-Tyrosine + Oxygen <=> 3,4-Dihydroxy-L-phenylalanine + H2O (R00731, EC 1.14.18.1). Catalysed by tyrosinase: PPO1 (119693865). Alternatively: Tetrahydrobiopterin + L-Tyrosine + Oxygen <=> 3,4-Dihydroxy-L-phenylalanine + Dihydrobiopterin + H2O (R01815, EC 1.14.16.2). Catalysed by tyrosine 3-monooxygenase: ple (105380496).
2) 3,4-Dihydroxy-L-phenylalanine => Dopamine. 3,4-Dihydroxy-L-phenylalanine <=> Dopamine + CO2 (R02080, EC 4.1.1.28). Catalysed by aromatic-L-amino-acid/L-tryptophan decarboxylase: 105380304, 105380305, 105382593.
3) Dopamine => L-Noradrenaline. Dopamine + 2 Ascorbate + Oxygen <=> L-Noradrenaline + 2 Monodehydroascorbate + H2O (R02535, EC 1.14.17.1). Catalysed by dopamine beta-monooxygenase: Tbh (105397436).
4) L-Noradrenaline => L-Adrenaline. Reaction R02533. No gene is listed for this step.

## Further reactions
L-Dopachrome <=> 5,6-Dihydroxyindole-2-carboxylate (R03673, EC 5.3.3.12). Catalysed by dopachrome tautomerase: 105382882.
L-Tyrosine => Tyramine. L-Tyrosine <=> Tyramine + CO2 (R00736, EC 4.1.1.28). Catalysed by aromatic-L-amino-acid/L-tryptophan decarboxylase: 105380304, 105380305, 105382593.
3-(4-Hydroxyphenyl)pyruvate <=> 2-Hydroxy-3-(4-hydroxyphenyl)propenoate (R03342, EC 5.3.2.1). Catalysed by phenylpyruvate tautomerase: Mif (105388160).
3,4-Dihydroxyphenylethyleneglycol <=> 3,4-Dihydroxymandelaldehyde. 3,4-Dihydroxyphenylethyleneglycol + NAD+ <=> 3,4-Dihydroxymandelaldehyde + NADH + H+ (R04880, EC 1.1.1.1). Catalysed by S-(hydroxymethyl)glutathione dehydrogenase / alcohol dehydrogenase: Fdh (105397287).

## Other genes on the map
Tdc2 (105380584): aromatic-L-amino-acid decarboxylase [K22329; EC 4.1.1.25]

## Modules complete in this genome
Tyrosine degradation, tyrosine => homogentisate (M00044)
